A KEGG organism pathway
Organism: Kaistella jeonii (Prokaryotes > Bacteria > Bacteroidota > Kaistella)
Projected from a reference pathway through KEGG orthologs, so not all of it need apply to this organism.

Reactions
- Acetyl phosphate <=> Acetate. ATP + Acetate <=> ADP + Acetyl phosphate (R00315, EC 2.7.2.1). Catalysed by acetate kinase: ackA (NCTC13459_02945).
- Taurine => 5-L-Glutamyl-taurine. (5-L-Glutamyl)-peptide + Taurine <=> Peptide + 5-L-Glutamyl-taurine (R01687, EC 2.3.2.2). Catalysed by gamma-glutamyltranspeptidase / glutathione hydrolase: ggt (NCTC13459_00886).
- L-Alanine <=> Pyruvate. L-Alanine + NAD+ + H2O <=> Pyruvate + Ammonia + NADH + H+ (R00396, EC 1.4.1.1). Catalysed by alanine dehydrogenase: ald2 (NCTC13459_00812).

Name of this pathway: Taurine and hypotaurine metabolism - Kaistella jeonii
KEGG pathway cjg00430
Class: Metabolism > Metabolism of other amino acids
